Adenosylcobalamin biosynthesis in Saccharomonospora amisosensis

Class: Cofactor biosynthesis. Proteins placed by automatic annotation (unreviewed entries).

Sub-pathway: cob(II)yrinate a,c-diamide from precorrin-2 (aerobic route)
Step 9 of 10: hydrogenobyrinic acid a,c-diamide synthase (glutamine-hydrolyzing) (EC 6.3.5.9). Genes: cobB (FHU38_004056, A0A7X5UT29)
  hydrogenobyrinate + 2 L-glutamine + 2 ATP + 2 H2O = hydrogenobyrinate a,c-diamide + 2 L-glutamate + 2 ADP + 2 phosphate + 2 H(+) [RHEA:12544]

Sub-pathway: cob(II)yrinate a,c-diamide from sirohydrochlorin (anaerobic route)
Step 6 of 10: cobalt-precorrin-5B (C(1))-methyltransferase (EC 2.1.1.195). Genes: cbiD (FHU38_004061, A0A7X5UTR5)
  Co-precorrin-5B + S-adenosyl-L-methionine = Co-precorrin-6A + S-adenosyl-L-homocysteine [RHEA:26285]

Sub-pathway: adenosylcobalamin from cob(II)yrinate a,c-diamide
Step 2 of 7: corrinoid adenosyltransferase (EC 2.5.1.17). Genes: FHU38_001232 (A0A7X5UNK5)
  2 cob(II)yrinate a,c diamide + reduced [electron-transfer flavoprotein] + 2 ATP = 2 adenosylcob(III)yrinate a,c-diamide + 2 triphosphate + oxidized [electron-transfer flavoprotein] + 3 H(+) [RHEA:11528]
  2 cob(II)alamin + reduced [electron-transfer flavoprotein] + 2 ATP = 2 adenosylcob(III)alamin + 2 triphosphate + oxidized [electron-transfer flavoprotein] + 3 H(+) [RHEA:28671]
Step 5 of 7: adenosylcobinamide-phosphate guanylyltransferase (EC 2.7.7.62); adenosylcobinamide kinase (EC 2.7.1.156). Genes: FHU38_004052 (A0A7X5UU23)
  adenosylcob(III)inamide phosphate + GTP + H(+) = adenosylcob(III)inamide-GDP + diphosphate [RHEA:22712]
  adenosylcob(III)inamide + GTP = adenosylcob(III)inamide phosphate + GDP + H(+) [RHEA:15765]
  adenosylcob(III)inamide + ATP = adenosylcob(III)inamide phosphate + ADP + H(+) [RHEA:15769]
Step 7 of 7: adenosylcobinamide-GDP ribazoletransferase (EC 2.7.8.26). Genes: cobS (FHU38_004054, A0A7X5UT95)
  alpha-ribazole + adenosylcob(III)inamide-GDP = adenosylcob(III)alamin + GMP + H(+) [RHEA:16049]
  alpha-ribazole 5'-phosphate + adenosylcob(III)inamide-GDP = adenosylcob(III)alamin 5'-phosphate + GMP + H(+) [RHEA:23560]

Not placed at a step:
Other members. Genes: FHU38_004060 (A0A7X5UT17), FHU38_004059 (A0A7X5UT66), cobD (FHU38_004251, A0A7X5UTG0), cobQ (FHU38_003898, A0A7X5ZS41), cobD (FHU38_004051, A0A7X5ZSA3), FHU38_004062 (A0A7X5ZSA5), FHU38_004065 (A0A7X5ZSM5), FHU38_004064 (A0A7X5ZSU4)
